Organism: Aegilops tauschii
Source: MapMan bin assignment (PLAZA 5.0)

Subgroup 1 (2):
AET1Gv20344400, AET5Gv20160400

Subgroup 2 (3):
AET1Gv20694000, AET2Gv20150100, AET3Gv21256400

Subgroup 3 (1):
AET2Gv20244900

Subgroup 4 (2):
AET3Gv20207900 AET1Gv20279800

MapMan bin: Cytoskeleton organisation > microfilament network > actin-membrane compartment interaction > NET-type actin-membrane nexus protein families
Identifier: 20.2.5.1
Parent bin: Cytoskeleton organisation > microfilament network > actin-membrane compartment interaction
Child terms with annotated genes: Cytoskeleton organisation > microfilament network > actin-membrane compartment interaction > NET-type actin-membrane nexus protein families > actin-binding protein (NET1) (2); Cytoskeleton organisation > microfilament network > actin-membrane compartment interaction > NET-type actin-membrane nexus protein families > actin-binding protein (NET2) (3); Cytoskeleton organisation > microfilament network > actin-membrane compartment interaction > NET-type actin-membrane nexus protein families > actin-binding protein (NET3) (1); Cytoskeleton organisation > microfilament network > actin-membrane compartment interaction > NET-type actin-membrane nexus protein families > actin-binding protein (NET4) (2)
